Phytohormone action > signalling peptides > CRP (cysteine-rich-peptide) category > EPF/EPFL-peptide activity > EPF-peptide receptor (TMM)
Medicago truncatula, MapMan bin assignment (PLAZA 5.0)

Identifier: 11.10.2.3.3
Parent bin: Phytohormone action > signalling peptides > CRP (cysteine-rich-peptide) category > EPF/EPFL-peptide activity

Genes assigned to this bin (1):
- Medtr2g103940
